Clusters of the STRING functional association network
Organism: Aegilops tauschii

Mixed, incl. E3 ubiquitin-protein ligase HECTD1/TRIP12-like, and Ubiquitin conjugating enzyme activity: A0A452XJH6 (Uncharacterized protein); A0A452XSY2 (HECT domain-containing protein); A0A452Y7B2 (UBIQUITIN_CONJUGAT_2 domain-containing protein); A0A452ZAJ4 (HECT domain-containing protein); A0A453AFU8 (HECT domain-containing protein); A0A453DQ42 (UBIQUITIN_CONJUGAT_2 domain-containing protein); A0A453DYM0 (E3 ubiquitin-protein ligase); A0A453DYU7 (E3 ubiquitin-protein ligase); A0A453E7M2 (UBIQUITIN_CONJUGAT_2 domain-containing protein); A0A453EIH8 (UBIQUITIN_CONJUGAT_2 domain-containing protein); A0A453F5N9 (Uncharacterized protein); A0A453GDP2 (UBIQUITIN_CONJUGAT_2 domain-containing protein); A0A453GJK0 (Uncharacterized protein); A0A453GRZ5 (Uncharacterized protein); A0A453H2W3 (UBIQUITIN_CONJUGAT_2 domain-containing protein); A0A453HSE7 (UBA_e1_C domain-containing protein); A0A453J369 (Uncharacterized protein); A0A453J6K8 (Uncharacterized protein); A0A453KEA4 (UBA_e1_C domain-containing protein); A0A453KWV8 (Uncharacterized protein); A0A453MNU6 (HECT domain-containing protein); A0A453MNW8 (HECT domain-containing protein); A0A453N4X6 (Uncharacterized protein); A0A453PF56 (UBIQUITIN_CONJUGAT_2 domain-containing protein); A0A453S2F7 (Uncharacterized protein); A0A453SZU2 (U-box domain-containing protein); A0A453T445 (UBIQUITIN_CONJUGAT_2 domain-containing protein); A0A453T4R5 (Uncharacterized protein)
Mixed, incl. E3 ubiquitin-protein ligase HECTD1/TRIP12-like, and Synthesis of active ubiquitin: roles of E1 and E2 enzymes: A0A452XSY2 (HECT domain-containing protein); A0A452ZAJ4 (HECT domain-containing protein); A0A453AFU8 (HECT domain-containing protein); A0A453DQ42 (UBIQUITIN_CONJUGAT_2 domain-containing protein); A0A453DYM0 (E3 ubiquitin-protein ligase); A0A453DYU7 (E3 ubiquitin-protein ligase); A0A453E7M2 (UBIQUITIN_CONJUGAT_2 domain-containing protein); A0A453F5N9 (Uncharacterized protein); A0A453GDP2 (UBIQUITIN_CONJUGAT_2 domain-containing protein); A0A453GJK0 (Uncharacterized protein); A0A453GRZ5 (Uncharacterized protein); A0A453H2W3 (UBIQUITIN_CONJUGAT_2 domain-containing protein); A0A453HSE7 (UBA_e1_C domain-containing protein); A0A453J369 (Uncharacterized protein); A0A453J6K8 (Uncharacterized protein); A0A453KEA4 (UBA_e1_C domain-containing protein); A0A453KWV8 (Uncharacterized protein); A0A453MNU6 (HECT domain-containing protein); A0A453MNW8 (HECT domain-containing protein); A0A453N4X6 (Uncharacterized protein); A0A453PF56 (UBIQUITIN_CONJUGAT_2 domain-containing protein); A0A453SZU2 (U-box domain-containing protein); A0A453T4R5 (Uncharacterized protein)
Mixed, incl. E3 ubiquitin-protein ligase HECTD1/TRIP12-like, and E3 ubiquitin-protein ligase ELL-like: A0A452XSY2 (HECT domain-containing protein); A0A452ZAJ4 (HECT domain-containing protein); A0A453AFU8 (HECT domain-containing protein); A0A453DQ42 (UBIQUITIN_CONJUGAT_2 domain-containing protein); A0A453DYM0 (E3 ubiquitin-protein ligase); A0A453DYU7 (E3 ubiquitin-protein ligase); A0A453E7M2 (UBIQUITIN_CONJUGAT_2 domain-containing protein); A0A453GDP2 (UBIQUITIN_CONJUGAT_2 domain-containing protein); A0A453GRZ5 (Uncharacterized protein); A0A453J369 (Uncharacterized protein); A0A453KEA4 (UBA_e1_C domain-containing protein); A0A453KWV8 (Uncharacterized protein); A0A453MNU6 (HECT domain-containing protein); A0A453MNW8 (HECT domain-containing protein); A0A453PF56 (UBIQUITIN_CONJUGAT_2 domain-containing protein); A0A453SZU2 (U-box domain-containing protein); A0A453T4R5 (Uncharacterized protein)
Mixed, incl. E3 ubiquitin-protein ligase HECTD1/TRIP12-like, and E3 ubiquitin-protein ligase ELL-like: A0A452XSY2 (HECT domain-containing protein); A0A452ZAJ4 (HECT domain-containing protein); A0A453AFU8 (HECT domain-containing protein); A0A453DYM0 (E3 ubiquitin-protein ligase); A0A453DYU7 (E3 ubiquitin-protein ligase); A0A453E7M2 (UBIQUITIN_CONJUGAT_2 domain-containing protein); A0A453GRZ5 (Uncharacterized protein); A0A453J369 (Uncharacterized protein); A0A453KWV8 (Uncharacterized protein); A0A453MNU6 (HECT domain-containing protein); A0A453MNW8 (HECT domain-containing protein); A0A453SZU2 (U-box domain-containing protein)
E3 ubiquitin-protein ligase HECTD1/TRIP12-like, and E3 ubiquitin-protein ligase ELL-like: A0A452XSY2 (HECT domain-containing protein); A0A452ZAJ4 (HECT domain-containing protein); A0A453AFU8 (HECT domain-containing protein); A0A453DYM0 (E3 ubiquitin-protein ligase); A0A453DYU7 (E3 ubiquitin-protein ligase); A0A453MNU6 (HECT domain-containing protein)
Mixed, incl. Thiamine salvage, and ESCRT-II complex subunit: A0A453F5N9 (Uncharacterized protein); A0A453GJK0 (Uncharacterized protein); A0A453H2W3 (UBIQUITIN_CONJUGAT_2 domain-containing protein); A0A453HSE7 (UBA_e1_C domain-containing protein); A0A453J6K8 (Uncharacterized protein); A0A453N4X6 (Uncharacterized protein)
Mixed, incl. ESCRT-II complex subunit, and NHL repeat: A0A452XDN6 (UBIQUITIN_CONJUGAT_2 domain-containing protein); A0A452ZNF8 (Uncharacterized protein); A0A453GW57 (Uncharacterized protein); A0A453I807 (Thioredoxin domain-containing protein); A0A453JG81 (UBIQUITIN_CONJUGAT_2 domain-containing protein); A0A453L3X6 (Uncharacterized protein); A0A453PYT1 (Auxin-responsive protein); A0A453S8F1 (Uncharacterized protein)
Mixed, incl. Response to benzoic acid, and Rad60/SUMO-like domain: A0A453AQB0 (Uncharacterized protein); A0A453DSL3 (UBIQUITIN_CONJUGAT_2 domain-containing protein); A0A453GB66 (Ubiquitin-like domain-containing protein); A0A453I8R9 (UBIQUITIN_CONJUGAT_2 domain-containing protein); A0A453L3U4 (UBIQUITIN_CONJUGAT_2 domain-containing protein); A0A453QU46 (Auxin-responsive protein)
Mixed, incl. Response to benzoic acid, and tRNA wobble position uridine thiolation: A0A452ZV34 (UBIQUITIN_CONJUGAT_2 domain-containing protein); A0A452ZV58 (UBIQUITIN_CONJUGAT_2 domain-containing protein); A0A453AMG9 (Peptidyl-prolyl cis-trans isomerase); A0A453FY34 (Rad60-SLD domain-containing protein); A0A453SMF9 (Uncharacterized protein)
Mixed, incl. SUMO activating enzyme complex, and SUMO conjugating enzyme activity: A0A453DR22 (Rad60-SLD domain-containing protein); A0A453FGB9 (EF-hand domain-containing protein); A0A453J5W7 (UBIQUITIN_CONJUGAT_2 domain-containing protein); A0A453KL96 (UBIQUITIN_CONJUGAT_2 domain-containing protein); A0A453SF09 (ThiF domain-containing protein); A0A453TE69 (Uncharacterized protein)
Formation of cytoplasmic translation initiation complex, and Recycling of eIF2:GDP: A0A452XCH0 (Uncharacterized protein); A0A452XCH7 (Uncharacterized protein); A0A452XD88 (Uncharacterized protein); A0A452XDF0 (Uncharacterized protein); A0A452XEH2 (Eukaryotic translation initiation factor 3 subunit A); A0A452YWK4 (Uncharacterized protein); A0A452ZHQ7 (Uncharacterized protein); A0A452ZXK7 (Eukaryotic translation initiation factor 3 subunit D); A0A453ABV7 (Eukaryotic translation initiation factor 3 subunit M); A0A453ANS6 (eIF2B_5 domain-containing protein); A0A453B4I1 (KH type-2 domain-containing protein); A0A453BDJ8 (SUI1 domain-containing protein); A0A453BU57 (Eukaryotic translation initiation factor 3 subunit H); A0A453D7M1 (Eukaryotic translation initiation factor 3 subunit I); A0A453DQX0 (Eukaryotic translation initiation factor 3 subunit A); A0A453DZ60 (PMEI domain-containing protein); A0A453EHX6 (Eukaryotic translation initiation factor 3 subunit L); A0A453FPG1 (Eukaryotic translation initiation factor 3 subunit L); A0A453G3V4 (Ribosomal_S7 domain-containing protein); A0A453GQZ4 (Eukaryotic translation initiation factor 3 subunit M); A0A453GX36 (Uncharacterized protein); A0A453HC05 (Eukaryotic translation initiation factor 3 subunit G); A0A453HFM9 (Eukaryotic translation initiation factor 3 subunit B); A0A453HXN2 (Eukaryotic translation initiation factor 3 subunit I); A0A453I603 (eIF2B_5 domain-containing protein); A0A453IA05 (Uncharacterized protein); A0A453IAE4 (S1 motif domain-containing protein); A0A453IVR7 (Uncharacterized protein); A0A453IY55 (Eukaryotic translation initiation factor 3 subunit K); A0A453JUY4 (Tr-type G domain-containing protein); A0A453KW46 (Eukaryotic translation initiation factor 3 subunit C); A0A453L3J6 (DUF1664 domain-containing protein); A0A453L3L6 (Eukaryotic translation initiation factor 3 subunit E); A0A453LCU8 (RRM domain-containing protein); A0A453LHW0 (Uncharacterized protein); A0A453LWZ7 (Eukaryotic translation initiation factor 3 subunit C); A0A453M2W4 (Eukaryotic translation initiation factor 3 subunit B); A0A453N0G8 (Eukaryotic translation initiation factor 3 subunit J); A0A453N0K4 (DUF4101 domain-containing protein); A0A453N3M9 (Eukaryotic translation initiation factor 3 subunit F); A0A453NA21 (eIF2B_5 domain-containing protein); A0A453PGX1 (W2 domain-containing protein); A0A453PUS7 (Eukaryotic translation initiation factor 3 subunit G); A0A453QJR5 (Ribosomal_S10 domain-containing protein); A0A453QKH5 (Eukaryotic translation initiation factor 3 subunit A); A0A453S8M6 (S1-like domain-containing protein); A0A453T3L5 (Uncharacterized protein)
Mixed, incl. Synthesis of active ubiquitin: roles of E1 and E2 enzymes, and Ubiquitin-activating enzyme E1: A0A452YA83 (IENR2 domain-containing protein); A0A452YBU6 (UBIQUITIN_CONJUGAT_2 domain-containing protein); A0A452YSC4 (Uncharacterized protein); A0A452Z9U1 (UBIQUITIN_CONJUGAT_2 domain-containing protein); A0A453AK64 (UBA_e1_C domain-containing protein); A0A453DGK1 (UBIQUITIN_CONJUGAT_2 domain-containing protein); A0A453FWA2 (UBIQUITIN_CONJUGAT_2 domain-containing protein); A0A453HCG5 (UBIQUITIN_CONJUGAT_2 domain-containing protein); A0A453IAQ1 (UBA_e1_C domain-containing protein); A0A453LLP3 (UBIQUITIN_CONJUGAT_2 domain-containing protein); A0A453LR97 (Uncharacterized protein); A0A453N9N1 (TMEM189_B_dmain domain-containing protein); A0A453PIB4 (EF-hand domain-containing protein); A0A453R090 (UBIQUITIN_CONJUGAT_2 domain-containing protein)
Mixed, incl. Ubiquitin-activating enzyme E1, and Plant seed peroxidase activity: A0A452Z9U1 (UBIQUITIN_CONJUGAT_2 domain-containing protein); A0A453AK64 (UBA_e1_C domain-containing protein); A0A453LLP3 (UBIQUITIN_CONJUGAT_2 domain-containing protein); A0A453LR97 (Uncharacterized protein); A0A453PIB4 (EF-hand domain-containing protein)
Mixed, incl. Translation preinitiation complex, and Eukaryotic translation initiation factor 2 complex: A0A452XCH0 (Uncharacterized protein); A0A452XCH7 (Uncharacterized protein); A0A452XD88 (Uncharacterized protein); A0A452XDF0 (Uncharacterized protein); A0A452XEH2 (Eukaryotic translation initiation factor 3 subunit A); A0A452ZHQ7 (Uncharacterized protein); A0A452ZXK7 (Eukaryotic translation initiation factor 3 subunit D); A0A453ABV7 (Eukaryotic translation initiation factor 3 subunit M); A0A453B4I1 (KH type-2 domain-containing protein); A0A453BU57 (Eukaryotic translation initiation factor 3 subunit H); A0A453D7M1 (Eukaryotic translation initiation factor 3 subunit I); A0A453DQX0 (Eukaryotic translation initiation factor 3 subunit A); A0A453DZ60 (PMEI domain-containing protein); A0A453FPG1 (Eukaryotic translation initiation factor 3 subunit L); A0A453G3V4 (Ribosomal_S7 domain-containing protein); A0A453GQZ4 (Eukaryotic translation initiation factor 3 subunit M); A0A453GX36 (Uncharacterized protein); A0A453HC05 (Eukaryotic translation initiation factor 3 subunit G); A0A453HXN2 (Eukaryotic translation initiation factor 3 subunit I); A0A453I603 (eIF2B_5 domain-containing protein); A0A453IA05 (Uncharacterized protein); A0A453IAE4 (S1 motif domain-containing protein); A0A453IVR7 (Uncharacterized protein); A0A453IY55 (Eukaryotic translation initiation factor 3 subunit K); A0A453JUY4 (Tr-type G domain-containing protein); A0A453KW46 (Eukaryotic translation initiation factor 3 subunit C); A0A453L3J6 (DUF1664 domain-containing protein); A0A453L3L6 (Eukaryotic translation initiation factor 3 subunit E); A0A453LHW0 (Uncharacterized protein); A0A453M2W4 (Eukaryotic translation initiation factor 3 subunit B); A0A453N0K4 (DUF4101 domain-containing protein); A0A453N3M9 (Eukaryotic translation initiation factor 3 subunit F); A0A453PUS7 (Eukaryotic translation initiation factor 3 subunit G); A0A453QJR5 (Ribosomal_S10 domain-containing protein); A0A453T3L5 (Uncharacterized protein)
Mixed, incl. Translation preinitiation complex, and Eukaryotic translation initiation factor 2 complex: A0A452XCH0 (Uncharacterized protein); A0A452XCH7 (Uncharacterized protein); A0A452XD88 (Uncharacterized protein); A0A452XDF0 (Uncharacterized protein); A0A452XEH2 (Eukaryotic translation initiation factor 3 subunit A); A0A452ZHQ7 (Uncharacterized protein); A0A453ABV7 (Eukaryotic translation initiation factor 3 subunit M); A0A453B4I1 (KH type-2 domain-containing protein); A0A453D7M1 (Eukaryotic translation initiation factor 3 subunit I); A0A453DZ60 (PMEI domain-containing protein); A0A453G3V4 (Ribosomal_S7 domain-containing protein); A0A453GX36 (Uncharacterized protein); A0A453I603 (eIF2B_5 domain-containing protein); A0A453IA05 (Uncharacterized protein); A0A453IAE4 (S1 motif domain-containing protein); A0A453IVR7 (Uncharacterized protein); A0A453JUY4 (Tr-type G domain-containing protein); A0A453L3J6 (DUF1664 domain-containing protein); A0A453LHW0 (Uncharacterized protein); A0A453M2W4 (Eukaryotic translation initiation factor 3 subunit B); A0A453PUS7 (Eukaryotic translation initiation factor 3 subunit G); A0A453QJR5 (Ribosomal_S10 domain-containing protein); A0A453T3L5 (Uncharacterized protein)
Mixed, incl. Activated TAK1 mediates p38 MAPK activation, and Ubiquitin-activating enzyme E1: A0A452YSC4 (Uncharacterized protein); A0A453FWA2 (UBIQUITIN_CONJUGAT_2 domain-containing protein); A0A453HCG5 (UBIQUITIN_CONJUGAT_2 domain-containing protein); A0A453IAQ1 (UBA_e1_C domain-containing protein); A0A453N9N1 (TMEM189_B_dmain domain-containing protein)
Mostly uncharacterized, incl. Ribosomal protein S3, eukaryotic/archaeal, and Ribosomal protein S14/S29: A0A452XCH0 (Uncharacterized protein); A0A452XCH7 (Uncharacterized protein); A0A452XD88 (Uncharacterized protein); A0A452XDF0 (Uncharacterized protein); A0A452ZHQ7 (Uncharacterized protein); A0A453B4I1 (KH type-2 domain-containing protein); A0A453DZ60 (PMEI domain-containing protein); A0A453G3V4 (Ribosomal_S7 domain-containing protein); A0A453GX36 (Uncharacterized protein); A0A453IA05 (Uncharacterized protein); A0A453IVR7 (Uncharacterized protein); A0A453L3J6 (DUF1664 domain-containing protein); A0A453LHW0 (Uncharacterized protein); A0A453QJR5 (Ribosomal_S10 domain-containing protein); A0A453T3L5 (Uncharacterized protein)
Histone ubiquitination, and FF domain: A0A452Y598 (UBIQUITIN_CONJUGAT_2 domain-containing protein); A0A453BL57 (UBIQUITIN_CONJUGAT_2 domain-containing protein); A0A453CV66 (UBIQUITIN_CONJUGAT_2 domain-containing protein); A0A453E0A7 (UBIQUITIN_CONJUGAT_2 domain-containing protein); A0A453EIR0 (UBIQUITIN_CONJUGAT_2 domain-containing protein); A0A453FYI4 (E3 ubiquitin protein ligase); A0A453GJA6 (E3 ubiquitin protein ligase); A0A453GJX1 (E3 ubiquitin protein ligase); A0A453M105 (UBIQUITIN_CONJUGAT_2 domain-containing protein); A0A453MTC4 (Uncharacterized protein); A0A453P8X5 (E3 ubiquitin protein ligase)
Histone ubiquitination, and Protein K63-linked ubiquitination: A0A452Y598 (UBIQUITIN_CONJUGAT_2 domain-containing protein); A0A453CV66 (UBIQUITIN_CONJUGAT_2 domain-containing protein); A0A453EIR0 (UBIQUITIN_CONJUGAT_2 domain-containing protein); A0A453FYI4 (E3 ubiquitin protein ligase); A0A453GJX1 (E3 ubiquitin protein ligase); A0A453M105 (UBIQUITIN_CONJUGAT_2 domain-containing protein)
Histone ubiquitination, and FF domain: A0A453BL57 (UBIQUITIN_CONJUGAT_2 domain-containing protein); A0A453E0A7 (UBIQUITIN_CONJUGAT_2 domain-containing protein); A0A453GJA6 (E3 ubiquitin protein ligase); A0A453MTC4 (Uncharacterized protein); A0A453P8X5 (E3 ubiquitin protein ligase)
Mixed, incl. Ubiquitin conserved site, and TRAF-type zinc finger: A0A452XB41 (UBIQUITIN_CONJUGAT_2 domain-containing protein); A0A452XY25 (RING-type domain-containing protein); A0A452YF57 (Uncharacterized protein); A0A452YSE0 (Uncharacterized protein); A0A452ZCS8 (UBIQUITIN_CONJUGAT_2 domain-containing protein); A0A453B2F4 (TRAF-type domain-containing protein); A0A453DTK7 (Uncharacterized protein); A0A453E9Z7 (Ubiquitin carboxyl-terminal hydrolase); A0A453FLU4 (Uncharacterized protein); A0A453FSH3 (Uncharacterized protein); A0A453GB99 (MATH domain-containing protein); A0A453IGL2 (Uncharacterized protein); A0A453K4G1 (Uncharacterized protein); A0A453NHN6 (Uncharacterized protein); A0A453PBF6 (Uncharacterized protein); A0A453SVC6 (Uncharacterized protein); A0A453T764 (TRAF-type domain-containing protein)
Mixed, incl. Ubiquitin conserved site, and Ubiquilin: A0A452YF57 (Uncharacterized protein); A0A452YSE0 (Uncharacterized protein); A0A452ZCS8 (UBIQUITIN_CONJUGAT_2 domain-containing protein); A0A453DTK7 (Uncharacterized protein); A0A453E9Z7 (Ubiquitin carboxyl-terminal hydrolase); A0A453FLU4 (Uncharacterized protein); A0A453FSH3 (Uncharacterized protein); A0A453GB99 (MATH domain-containing protein); A0A453NHN6 (Uncharacterized protein); A0A453PBF6 (Uncharacterized protein); A0A453SVC6 (Uncharacterized protein); A0A453T764 (TRAF-type domain-containing protein)
Mixed, incl. Ubiquilin, and Ubiquitin Carboxyl-terminal Hydrolase-like zinc finger: A0A452YF57 (Uncharacterized protein); A0A452YSE0 (Uncharacterized protein); A0A453DTK7 (Uncharacterized protein); A0A453E9Z7 (Ubiquitin carboxyl-terminal hydrolase); A0A453NHN6 (Uncharacterized protein)
Mixed, incl. TRAF-type zinc finger, and Ubiquitin-specific protease C-terminal: A0A452ZCS8 (UBIQUITIN_CONJUGAT_2 domain-containing protein); A0A453FLU4 (Uncharacterized protein); A0A453FSH3 (Uncharacterized protein); A0A453SVC6 (Uncharacterized protein); A0A453T764 (TRAF-type domain-containing protein)
Mixed, incl. PP2CA INTERACTING RING FINGER PROTEIN 2-like, and TRAF-type zinc finger: A0A452XB41 (UBIQUITIN_CONJUGAT_2 domain-containing protein); A0A452XY25 (RING-type domain-containing protein); A0A453B2F4 (TRAF-type domain-containing protein); A0A453IGL2 (Uncharacterized protein); A0A453K4G1 (Uncharacterized protein)
Mixed, incl. Ribosomal protein S3, eukaryotic/archaeal, and Ribosomal protein S14/S29: A0A452XCH0 (Uncharacterized protein); A0A452XD88 (Uncharacterized protein); A0A452XDF0 (Uncharacterized protein); A0A452ZHQ7 (Uncharacterized protein); A0A453B4I1 (KH type-2 domain-containing protein); A0A453GX36 (Uncharacterized protein); A0A453IA05 (Uncharacterized protein); A0A453L3J6 (DUF1664 domain-containing protein); A0A453LHW0 (Uncharacterized protein); A0A453QJR5 (Ribosomal_S10 domain-containing protein)
Mixed, incl. HIRAN domain, and Ubiquitin-conjugating enzyme, active site: A0A452Y0Y6 (UBIQUITIN_CONJUGAT_2 domain-containing protein); A0A453B351 (RING-type domain-containing protein); A0A453DC82 (UBIQUITIN_CONJUGAT_2 domain-containing protein); A0A453DFD6 (RING-type domain-containing protein); A0A453EE59 (HIRAN domain-containing protein); A0A453FTE4 (UBIQUITIN_CONJUGAT_2 domain-containing protein); A0A453H7F8 (UBIQUITIN_CONJUGAT_2 domain-containing protein); A0A453I2W6 (Uncharacterized protein); A0A453KK30 (UBIQUITIN_CONJUGAT_2 domain-containing protein); A0A453NBG6 (Uncharacterized protein); A0A453P1W0 (TRAF-type domain-containing protein); A0A453PI55 (EF-hand domain-containing protein); A0A453QPF0 (Ubiquitin-like domain-containing protein); A0A453RA17 (EF-hand domain-containing protein)
Mixed, incl. TRAF-type zinc finger, and HIRAN domain: A0A452Y0Y6 (UBIQUITIN_CONJUGAT_2 domain-containing protein); A0A453DC82 (UBIQUITIN_CONJUGAT_2 domain-containing protein); A0A453DFD6 (RING-type domain-containing protein); A0A453EE59 (HIRAN domain-containing protein); A0A453P1W0 (TRAF-type domain-containing protein); A0A453RA17 (EF-hand domain-containing protein)
Mixed, incl. The HIRAN protein (HIP116, Rad5p N-terminal) is found in the N-terminal regions of the SWI2/SNF2 proteins typified by HIP116 and Rad5p. HIRAN is found as a standalone protein in several bacteria and prophages, or fused to other catalytic domains, ..., and Plant seed peroxidase activity: A0A453B351 (RING-type domain-containing protein); A0A453FTE4 (UBIQUITIN_CONJUGAT_2 domain-containing protein); A0A453H7F8 (UBIQUITIN_CONJUGAT_2 domain-containing protein); A0A453KK30 (UBIQUITIN_CONJUGAT_2 domain-containing protein); A0A453NBG6 (Uncharacterized protein); A0A453PI55 (EF-hand domain-containing protein)
Mixed, incl. DUSP-like superfamily, and Peptidase C65 Otubain: A0A452ZWR0 (Ubiquitin-like domain-containing protein); A0A453AHW0 (Uncharacterized protein); A0A453IS12 (Uncharacterized protein); A0A453KAC0 (RING-type domain-containing protein); A0A453S7A8 (UBIQUITIN_CONJUGAT_2 domain-containing protein)
Mixed, incl. SUMOylation of transcription factors, and DNA topoisomerase, type IIA-like domain superfamily: A0A452XU46 (Uncharacterized protein); A0A452XXE4 (UBIQUITIN_CONJUGAT_2 domain-containing protein); A0A452Z4L4 (DNA topoisomerase 2); A0A452ZFE9 (Protein kinase domain-containing protein); A0A452ZND4 (Uncharacterized protein); A0A452ZNE5 (Ubiquitin-like domain-containing protein); A0A452ZNG4 (Uncharacterized protein); A0A452ZVX6 (UBIQUITIN_CONJUGAT_2 domain-containing protein); A0A453B811 (UBIQUITIN_CONJUGAT_2 domain-containing protein); A0A453B8D6 (Ubiquitin-like domain-containing protein); A0A453CM96 (UBIQUITIN_CONJUGAT_2 domain-containing protein); A0A453CUZ7 (UBIQUITIN_CONJUGAT_2 domain-containing protein); A0A453D1U6 (Uncharacterized protein); A0A453D7W9 (Uncharacterized protein); A0A453DH75 (Uncharacterized protein); A0A453EPZ0 (DNA gyrase subunit B); A0A453EYL3 (Uncharacterized protein); A0A453FE03 (UBIQUITIN_CONJUGAT_2 domain-containing protein); A0A453FP60 (Uncharacterized protein); A0A453GBA6 (Ubiquitin-like domain-containing protein); A0A453GNH4 (Uncharacterized protein); A0A453GYC8 (Uncharacterized protein); A0A453HR66 (Uncharacterized protein); A0A453JQS4 (UBIQUITIN_CONJUGAT_2 domain-containing protein); A0A453KEV0 (Uncharacterized protein); A0A453L4F4 (UBIQUITIN_CONJUGAT_2 domain-containing protein); A0A453M7W0 (TOP4c domain-containing protein); A0A453N1K2 (UBIQUITIN_CONJUGAT_2 domain-containing protein); A0A453NAY5 (UBIQUITIN_CONJUGAT_2 domain-containing protein); A0A453NKL4 (Uncharacterized protein); A0A453PID5 (EF-hand domain-containing protein); A0A453QTE3 (SP-RING-type domain-containing protein); A0A453R0T4 (TOPRIM_C domain-containing protein); A0A453R9K2 (EF-hand domain-containing protein); A0A453RA48 (Uncharacterized protein); A0A453RKF1 (Uncharacterized protein); A0A453RW29 (Uncharacterized protein)
Mixed, incl. SUMOylation of transcription factors, and DNA topoisomerase, type IIA-like domain superfamily: A0A452XU46 (Uncharacterized protein); A0A452XXE4 (UBIQUITIN_CONJUGAT_2 domain-containing protein); A0A452Z4L4 (DNA topoisomerase 2); A0A452ZFE9 (Protein kinase domain-containing protein); A0A452ZND4 (Uncharacterized protein); A0A452ZNE5 (Ubiquitin-like domain-containing protein); A0A452ZNG4 (Uncharacterized protein); A0A452ZVX6 (UBIQUITIN_CONJUGAT_2 domain-containing protein); A0A453B811 (UBIQUITIN_CONJUGAT_2 domain-containing protein); A0A453B8D6 (Ubiquitin-like domain-containing protein); A0A453CM96 (UBIQUITIN_CONJUGAT_2 domain-containing protein); A0A453CUZ7 (UBIQUITIN_CONJUGAT_2 domain-containing protein); A0A453D7W9 (Uncharacterized protein); A0A453DH75 (Uncharacterized protein); A0A453EPZ0 (DNA gyrase subunit B); A0A453EYL3 (Uncharacterized protein); A0A453FP60 (Uncharacterized protein); A0A453GBA6 (Ubiquitin-like domain-containing protein); A0A453GNH4 (Uncharacterized protein); A0A453GYC8 (Uncharacterized protein); A0A453HR66 (Uncharacterized protein); A0A453JQS4 (UBIQUITIN_CONJUGAT_2 domain-containing protein); A0A453KEV0 (Uncharacterized protein); A0A453L4F4 (UBIQUITIN_CONJUGAT_2 domain-containing protein); A0A453M7W0 (TOP4c domain-containing protein); A0A453N1K2 (UBIQUITIN_CONJUGAT_2 domain-containing protein); A0A453NKL4 (Uncharacterized protein); A0A453QTE3 (SP-RING-type domain-containing protein); A0A453R0T4 (TOPRIM_C domain-containing protein); A0A453R9K2 (EF-hand domain-containing protein); A0A453RKF1 (Uncharacterized protein)
SUMOylation of transcription factors, and DNA topoisomerase, type IIA-like domain superfamily: A0A452XU46 (Uncharacterized protein); A0A452Z4L4 (DNA topoisomerase 2); A0A452ZFE9 (Protein kinase domain-containing protein); A0A452ZND4 (Uncharacterized protein); A0A452ZNE5 (Ubiquitin-like domain-containing protein); A0A452ZNG4 (Uncharacterized protein); A0A453B811 (UBIQUITIN_CONJUGAT_2 domain-containing protein); A0A453B8D6 (Ubiquitin-like domain-containing protein); A0A453CM96 (UBIQUITIN_CONJUGAT_2 domain-containing protein); A0A453CUZ7 (UBIQUITIN_CONJUGAT_2 domain-containing protein); A0A453D7W9 (Uncharacterized protein); A0A453DH75 (Uncharacterized protein); A0A453EPZ0 (DNA gyrase subunit B); A0A453GBA6 (Ubiquitin-like domain-containing protein); A0A453GYC8 (Uncharacterized protein); A0A453HR66 (Uncharacterized protein); A0A453KEV0 (Uncharacterized protein); A0A453L4F4 (UBIQUITIN_CONJUGAT_2 domain-containing protein); A0A453M7W0 (TOP4c domain-containing protein); A0A453QTE3 (SP-RING-type domain-containing protein); A0A453R0T4 (TOPRIM_C domain-containing protein); A0A453RKF1 (Uncharacterized protein)
